A KEGG organism pathway
Organism: Bacillus shivajii (Prokaryotes > Bacteria > Bacilli > Bacillus)
Projected from a reference pathway through KEGG orthologs, so not all of it need apply to this organism.
Only part of this genome's gene assignments is listed here.

Reaction sequence 1 (genes listed for only part of it)
1. D-Glucose 1-phosphate => UDP-glucose. Reaction R00289.
2. UDP-glucose => Amylose. Reaction R00292.
3. From the substrate of step 1: D-Glucose 1-phosphate => ADP-glucose. ATP + D-Glucose 1-phosphate <=> Diphosphate + ADP-glucose (R00948, EC 2.7.7.27). Catalysed by glucose-1-phosphate adenylyltransferase: LGQ02_16555, glgD (LGQ02_16560).
4. ADP-glucose => Amylose. ADP-glucose + Amylose <=> ADP + Amylose (R02421, EC 2.4.1.21). Catalysed by starch synthase: glgA (LGQ02_16565).
5. Amylose <=> Starch (R02110, EC 2.4.1.18). Catalysed by 1,4-alpha-glucan branching enzyme: glgB (LGQ02_16550).

Reaction sequence 2
1. Starch => D-Glucose 1-phosphate. Starch + Orthophosphate <=> Amylose + D-Glucose 1-phosphate (R02111, EC 2.4.1.1). Catalysed by glycogen phosphorylase: LGQ02_16570; pullulanase: pulA (LGQ02_16545).
2. D-Glucose 1-phosphate <=> D-Glucose 6-phosphate (R08639, EC 5.4.2.2). Catalysed by phosphoglucomutase: LGQ02_16410.

Further reactions
  D-Glucose => D-Glucose 6-phosphate. ATP + D-Glucose <=> ADP + D-Glucose 6-phosphate (R00299, EC 2.7.1.2). Catalysed by glucokinase: LGQ02_02210, LGQ02_07340, LGQ02_18765.
  alpha,alpha-Trehalose => D-Glucose + beta-D-Glucose 1-phosphate. alpha,alpha-Trehalose + Orthophosphate <=> D-Glucose + beta-D-Glucose 1-phosphate (R02727, EC 2.4.1.64). Catalysed by alpha,alpha-trehalose phosphorylase: LGQ02_16815.
  beta-D-Glucose 1-phosphate <=> D-Glucose 6-phosphate (R11310, EC 5.4.2.6). Catalysed by beta-phosphoglucomutase: pgmB (LGQ02_16800).
  D-Glucose 6-phosphate <=> D-Fructose 6-phosphate (R00771, EC 5.3.1.9). Catalysed by glucose-6-phosphate isomerase: LGQ02_16960.
  alpha,alpha'-Trehalose 6-phosphate => D-Glucose + D-Glucose 6-phosphate. H2O + alpha,alpha'-Trehalose 6-phosphate <=> D-Glucose + D-Glucose 6-phosphate (R00837, EC 3.2.1.93). Catalysed by trehalose-6-phosphate hydrolase: treC (LGQ02_04715).
  alpha,alpha-Trehalose => alpha,alpha'-Trehalose 6-phosphate. alpha,alpha-Trehalose + Protein N(pi)-phospho-L-histidine <=> alpha,alpha'-Trehalose 6-phosphate + Protein histidine (R02780, EC 2.7.1.201). Catalysed by sugar PTS system EIIA component: LGQ02_08005; trehalose PTS system EIIBC or EIIBCA component: treP (LGQ02_05675).
  Cellobiose => D-Glucose. Cellobiose + H2O <=> 2 D-Glucose (R00306, EC 3.2.1.21). Catalysed by beta-glucosidase: LGQ02_09935, LGQ02_18910; beta-glucosidase: LGQ02_03360.
  6-Phospho-beta-D-glucosyl-(1,4)-D-glucose => D-Glucose 6-phosphate + D-Glucose. 6-Phospho-beta-D-glucosyl-(1,4)-D-glucose + H2O <=> D-Glucose + D-Glucose 6-phosphate (R00839, EC 3.2.1.86). Catalysed by 6-phospho-beta-glucosidase: LGQ02_03405.
  Cellodextrin => Cellobiose + D-Glucose. Cellodextrin + (n-2) H2O <=> (n-2) D-Glucose + Cellobiose (R02887, EC 3.2.1.21). Catalysed by beta-glucosidase: LGQ02_09935, LGQ02_18910; beta-glucosidase: LGQ02_03360.
  Starch <=> Dextrin + Maltose (R02112, EC 3.2.1.1, 3.2.1.133). Catalysed by alpha-amylase: LGQ02_11870; cyclomaltodextrinase / maltogenic alpha-amylase / neopullulanase: LGQ02_17955.
  Maltose => D-Glucose. Maltose + H2O <=> 2 D-Glucose (R00028, EC 3.2.1.20). Catalysed by alpha-glucosidase: LGQ02_03855, LGQ02_14295.
  Maltose => Maltose 6'-phosphate. Protein N(pi)-phospho-L-histidine + Maltose <=> Protein histidine + Maltose 6'-phosphate (R04111, EC 2.7.1.208). Catalysed by sugar PTS system EIIA component: LGQ02_08005.
  Dextrin => D-Glucose. Dextrin + H2O <=> D-Glucose + Dextrin (R01791, EC 3.2.1.10). Catalysed by oligo-1,6-glucosidase: LGQ02_06500.
  Cyclomaltodextrin => Maltodextrin. Cyclomaltodextrin + H2O <=> Maltodextrin (R03122, EC 3.2.1.54). Catalysed by cyclomaltodextrinase / maltogenic alpha-amylase / neopullulanase: LGQ02_17955.
  Maltodextrin => Maltose. Maltodextrin + H2O <=> Maltose (R11262, EC 3.2.1.1, 3.2.1.133). Catalysed by alpha-amylase: LGQ02_11870; cyclomaltodextrinase / maltogenic alpha-amylase / neopullulanase: LGQ02_17955.
  Sucrose => D-Glucose + D-Fructose. Sucrose + H2O <=> D-Fructose + D-Glucose (R00801, EC 3.2.1.10, 3.2.1.20, 3.2.1.26). Catalysed by oligo-1,6-glucosidase: LGQ02_06500; alpha-glucosidase: LGQ02_03855, LGQ02_14295; beta-fructofuranosidase: LGQ02_20345.
  D-Fructose => D-Fructose 6-phosphate. ATP + D-Fructose <=> ADP + D-Fructose 6-phosphate (R00760, EC 2.7.1.4). Catalysed by fructokinase: LGQ02_03705, LGQ02_20350.
  Sucrose => Sucrose 6-phosphate. Sucrose + Protein N(pi)-phospho-L-histidine <=> Sucrose 6-phosphate + Protein histidine (R00811, EC 2.7.1.211). Catalysed by sucrose PTS system EIIBCA or EIIBC component: LGQ02_02260.
  Sucrose 6-phosphate => D-Fructose + D-Glucose 6-phosphate. Sucrose 6-phosphate + H2O <=> D-Fructose + D-Glucose 6-phosphate (R03921, EC 3.2.1.26). Catalysed by beta-fructofuranosidase: LGQ02_20345.
  Isomaltose => D-Glucose. Isomaltose + H2O <=> alpha-D-Glucose + D-Glucose (R01718, EC 3.2.1.10). Catalysed by oligo-1,6-glucosidase: LGQ02_06500.
  beta-D-Glucoside => D-Glucose. beta-D-Glucoside + H2O <=> D-Glucose + ROH (R03527, EC 3.2.1.21). Catalysed by beta-glucosidase: LGQ02_09935, LGQ02_18910; beta-glucosidase: LGQ02_03360.

The pathway described above: Starch and sucrose metabolism - Bacillus shivajii
KEGG pathway bshi00500
Class: Metabolism > Carbohydrate metabolism

Modules complete in this genome
  Glycogen biosynthesis, glucose-1P => glycogen/starch (M00854)
